# Nutrient uptake > metal homeostasis > iron > long-distance iron transport

Organism: Oropetium thomaeum
Source: MapMan bin assignment (PLAZA 5.0)

Nutrient uptake > metal homeostasis > iron > long-distance iron transport > ferric-citrate complex transporter (FRD) (1):
Ot_Chr4_g00518

Nutrient uptake > metal homeostasis > iron > long-distance iron transport > ferric cation chelator protein (FPN) (1):
Ot_Chr2_g17637

Nutrient uptake > metal homeostasis > iron > long-distance iron transport > metal chelator nicotianamine transporter (TCR) (3):
Ot_Chr2_g10953, Ot_Chr1_g22013, Ot_Chr1_g21192

Identifier: 25.4.2.5
Parent bin: Nutrient uptake > metal homeostasis > iron
Child terms with annotated genes: Nutrient uptake > metal homeostasis > iron > long-distance iron transport > ferric-citrate complex transporter (FRD) (1); Nutrient uptake > metal homeostasis > iron > long-distance iron transport > ferric cation chelator protein (FPN) (1); Nutrient uptake > metal homeostasis > iron > long-distance iron transport > metal chelator nicotianamine transporter (TCR) (3)
